Organism: Lonicera japonica
Source: MapMan bin assignment (PLAZA 5.0)

Genes assigned to this bin (2):
- Lj7P336T10
- Lj4P618T2

MapMan bin: External stimuli response > symbiont > symbiosis signalling pathway > NSP1-NSP2 nodulation initiation complex > component NSP2
Identifier: 26.10.1.6.2
Parent bin: External stimuli response > symbiont > symbiosis signalling pathway > NSP1-NSP2 nodulation initiation complex
